Citrate cycle (TCA cycle) in unclassified Holdemanella (metagenomic species pangenome msp_0981)
Subsystem of Gut microbiome atlas model msp_0981, a genome-scale metabolic model of unclassified Holdemanella (metagenomic species pangenome msp_0981). It holds 8 reactions.
The model file names no subsystems; reactions are grouped by the subsystem or pathway that their identifiers have in BiGG, VMH, KEGG or MetaCyc, so a group may be only a fragment of its pathway.

- ATP + Pyruvate + H2CO3 <=> ADP + Phosphate + Oxaloacetate + H+ in the cytosol. Pyruvate:carbon-dioxide ligase (ADP-forming) (EC 6.4.1.1), no gene assigned.
- H2O + Acetyl-CoA + Oxaloacetate => CoA + H+ + Citrate in the cytosol. Citrate oxaloacetate-lyase ((pro-3S)-CH2COO- -> acetyl-CoA) (EC 2.3.3.1, 2.3.3.3, 4.1.3.7), no gene assigned.
- Citrate <=> H2O + cis-Aconitate in the cytosol. citrate hydro-lyase (EC 4.2.1.3, 4.2.1.4), no gene assigned.
- Isocitrate <=> H2O + cis-Aconitate in the cytosol. isocitrate hydro-lyase (EC 4.2.1.3), no gene assigned.
- NAD + Isocitrate => NADH + CO2 + 2-Oxoglutarate in the cytosol. Isocitrate:NAD+ oxidoreductase (decarboxylating) (EC 1.1.1.41, 1.1.1.286), no gene assigned.
- CoA + 2-Oxoglutarate + 2 Oxidizedferredoxin => CO2 + 2 H+ + Succinyl-CoA + 2 Reducedferredoxin in the cytosol. 2-oxoglutarate:ferredoxin oxidoreductase (decarboxylating) (EC 1.2.7.3), no gene assigned.
- L-Malate <=> H2O + Fumarate in the cytosol. (S)-Malate hydro-lyase (EC 4.2.1.2), no gene assigned.
- Succinate + Q <=> Fumarate + QH2 in the cytosol. Succinate:ubiquinone oxidoreductase (EC 1.3.5.1), no gene assigned.